Pyrimidine synthesis in Coprobacillus sp 8 2 54BFAA
Subsystem of AGORA2 Coprobacillus sp 8 2 54BFAA, a genome-scale metabolic model of Coprobacillus sp 8 2 54BFAA, version 2.01. It holds 23 reactions and 21 genes.

1. Carbamoyl-Phosphate Synthase (Glutamine-Hydrolysing), EC 6.3.5.5
   2 ATP + L-glutamine + H2O + Bicarbonate => 2 ADP + Carbamoyl phosphate + L-glutamate + 2 H+ + phosphate  (cytosol)
   Genes: HMPREF0978_RS17140 and (HMPREF0978_RS17135 or HMPREF0978_RS17145)

2. aspartate carbamoyltransferase, EC 2.1.3.2
   L-aspartate + Carbamoyl phosphate => N-Carbamoyl-L-aspartate + H+ + phosphate  (cytosol)
   Genes: HMPREF0978_RS16250

3. Dihydroorotase, EC 3.5.2.3
   (S)-dihydroorotate + H2O <=> N-Carbamoyl-L-aspartate + H+  (cytosol)
   Genes: HMPREF0978_RS16255

4. CTP Synthase (Glutamine), EC 6.3.4.2
   ATP + L-glutamine + H2O + UTP => ADP + CTP + L-glutamate + 2 H+ + phosphate  (cytosol)
   Genes: HMPREF0978_RS17265

5. dihydoorotic acid dehydrogenase (quinone8), EC 1.3.5.2
   (S)-dihydroorotate + Ubiquinone-8 => Orotate + Ubiquinol-8  (cytosol)
   Genes: HMPREF0978_RS16265 and (HMPREF0978_RS16260 or HMPREF0978_RS17500)

6. Orotidine-5-phosphate pyrophosphate phosphoribosyltransferase, EC 2.4.2.10
   Orotate + 5-Phospho-alpha-D-ribose 1-diphosphate => Orotidine 5-phosphate + Diphosphate  (cytosol)
   Genes: HMPREF0978_RS07630

7. Orotidine-5-Phosphate Decarboxylase, EC 4.1.1.23
   H+ + Orotidine 5-phosphate => CO2 + UMP  (cytosol)
   Genes: HMPREF0978_RS07635

8. dihydroorotic acid (menaquinone-8), EC 1.3.5.2
   (S)-dihydroorotate + Menaquinone 8 => Menaquinol 8 + Orotate  (cytosol)
   Genes: HMPREF0978_RS16265 and (HMPREF0978_RS16260 or HMPREF0978_RS17500)

9. Uridine Kinase (ATP:Uridine), EC 2.7.1.213, 2.7.1.48
   ATP + Uridine => ADP + H+ + UMP  (cytosol)
   Genes: HMPREF0978_RS07470 or HMPREF0978_RS02415

10. cytidine kinase (dCTP:Cytidine), EC 2.7.1.48
   Cytidine + dCTP => CMP + dCDP + H+  (cytosol)
   Genes: HMPREF0978_RS07470

11. cytidine kinase (dUTP:Cytidine), EC 2.7.1.48
   Cytidine + dUTP => CMP + dUDP + H+  (cytosol)
   Genes: HMPREF0978_RS07470

12. cytidine kinase (dATP:Cytidine), EC 2.7.1.48
   Cytidine + dATP => CMP + dADP + H+  (cytosol)
   Genes: HMPREF0978_RS07470

13. cytidine kinase (dGTP:Cytidine), EC 2.7.1.48
   Cytidine + dGTP => CMP + dGDP + H+  (cytosol)
   Genes: HMPREF0978_RS07470

14. cytidine kinase (dTTP:Cytidine), EC 2.7.1.48
   Cytidine + dTTP => CMP + dTDP + H+  (cytosol)
   Genes: HMPREF0978_RS07470

15. uridine kinase (GTP:Uridine), EC 2.7.1.48
   GTP + Uridine => GDP + H+ + UMP  (cytosol)
   Genes: HMPREF0978_RS07470 or HMPREF0978_RS02415

16. uridine kinase (ITP:Uridine), EC 2.7.1.48
   ITP(3-) + Uridine => H+ + IDP(3-) + UMP  (cytosol)
   Genes: HMPREF0978_RS07470 or HMPREF0978_RS02415

17. uridine kinase (UTP:Uridine), EC 2.7.1.48
   Uridine + UTP => H+ + UDP + UMP  (cytosol)
   Genes: HMPREF0978_RS07470

18. uridine kinase (dCTP:Uridine), EC 2.7.1.48
   dCTP + Uridine => dCDP + H+ + UMP  (cytosol)
   Genes: HMPREF0978_RS07470

19. uridine kinase (dUTP:Uridine), EC 2.7.1.48
   dUTP + Uridine => dUDP + H+ + UMP  (cytosol)
   Genes: HMPREF0978_RS07470

20. uridine kinase (dATP:Uridine), EC 2.7.1.48
   dATP + Uridine => dADP + H+ + UMP  (cytosol)
   Genes: HMPREF0978_RS07470

21. uridine kinase (dGTP:Uridine), EC 2.7.1.48
   dGTP + Uridine => dGDP + H+ + UMP  (cytosol)
   Genes: HMPREF0978_RS07470

22. uridine kinase (dTTP:Uridine), EC 2.7.1.48
   dTTP + Uridine => dTDP + H+ + UMP  (cytosol)
   Genes: HMPREF0978_RS07470

23. yUMP synthetase, EC 4.2.1.70
   alpha-D-Ribose 5-phosphate + uracil <=> H2O + Pseudouridine 5-phosphate  (cytosol)
   Genes: (HMPREF0978_RS17745 and HMPREF0978_RS07140) or (HMPREF0978_RS07535 and HMPREF0978_RS16680 and unknown gene and (HMPREF0978_RS06875 or HMPREF0978_RS10365) and unknown gene and (HMPREF0978_RS04415 or HMPREF0978_RS09485))